L-rhamnose metabolism in Octadecabacter antarcticus 307

Class: Carbohydrate metabolism. Proteins placed by automatic annotation (unreviewed entries).

Member: L-rhamnose mutarotase (EC 5.1.3.32). Genes: rhaM (OAN307_c17420, M9R5B0)
  alpha-L-rhamnose = beta-L-rhamnose [RHEA:25584]
